EMBL GEMs Zimmermannella bifida NBRC 103089: Fatty Acid Degradation
Organism: Zimmermannella bifida NBRC 103089
3 reactions and 2 genes.
The model file names no subsystems; reactions are grouped by the subsystem or pathway that their identifiers have in BiGG, VMH, KEGG or MetaCyc, so a group may be only a fragment of its pathway.

reaction | equation | compartment | EC | gene rule | PMID
ACOAD1: Acyl-CoA dehydrogenase (butanoyl-CoA) | Crotonoyl-CoA + H+ + NADH -> Butanoyl-CoA + NAD+ | cytosol | 1.3.99.2 | WP_066054979.1 | -
ACOAD2: Acyl-CoA dehydrogenase (hexanoyl-CoA) | H+ + Trans-Hex-2-enoyl-CoA + NADH -> Hexanoyl-CoA (n-C6:0CoA) + NAD+ | cytosol | 1.3.1.44 | WP_066054979.1 | -
FACOAL140: Fatty acid  CoA ligase  tetradecanoate | ATP + CoA + Tetradecanoate (n-C14:0) -> AMP + Diphosphate + Tetradecanoyl-CoA (n-C14:0CoA) | cytosol | - | WP_066055451.1 | -

Genes: WP_066054979.1, WP_066055451.1